A KEGG organism pathway
Organism: Xenopus laevis (African clawed frog) (Eukaryotes > Animals > Amphibians > Anura)
The steps and any description are KEGG's general ones. This genome's genes are matched to them by orthology.

## Reaction sequence 1
Step 1: Propanoyl-CoA => (S)-Methylmalonyl-CoA. ATP + Propanoyl-CoA + HCO3- <=> ADP + Orthophosphate + (S)-Methylmalonyl-CoA (R01859, EC 6.4.1.3). Catalysed by propionyl-CoA carboxylase alpha subunit: pcca.L (734347); propionyl-CoA carboxylase beta subunit: pccb.S (108718217), pccb.L (399045).
Step 2: (S)-Methylmalonyl-CoA <=> (R)-Methylmalonyl-CoA. (R)-Methylmalonyl-CoA <=> (S)-Methylmalonyl-CoA (R02765, EC 5.1.99.1). Catalysed by methylmalonyl-CoA/ethylmalonyl-CoA epimerase: mcee.S (734678).
Step 3: (R)-Methylmalonyl-CoA <=> Succinyl-CoA (R00833, EC 5.4.99.2). Catalysed by methylmalonyl-CoA mutase: mmut.S (108718282).

## Reaction sequence 2 (genes listed for only part of it)
Step 1: Propanoyl-CoA <=> Propenoyl-CoA. Electron-transferring flavoprotein + Propanoyl-CoA <=> Reduced electron-transferring flavoprotein + Propenoyl-CoA (R04432, EC 1.3.8.1). Catalysed by butyryl-CoA dehydrogenase: acads.L (380563). Alternatively: Propanoyl-CoA + Oxygen <=> Propenoyl-CoA + Hydrogen peroxide (R12356, EC 1.3.3.6). Catalysed by acyl-CoA oxidase: acox3.L (108697971), acox1.S (403357), acox1.L (735228).
Step 2: Propenoyl-CoA <=> 3-Hydroxypropionyl-CoA. 3-Hydroxypropionyl-CoA <=> Propenoyl-CoA + H2O (R03045, EC 4.2.1.17). Catalysed by enoyl-CoA hydratase: echs1.L (733431); enoyl-CoA hydratase / 3-hydroxyacyl-CoA dehydrogenase / 3,2-trans-enoyl-CoA isomerase: ehhadh.S (108703045); enoyl-CoA hydratase / long-chain 3-hydroxyacyl-CoA dehydrogenase: hadha.L (108717268), hadha.S (444044).
Step 3: 3-Hydroxypropionyl-CoA => 3-Hydroxypropanoate. 3-Hydroxypropanoate + CoA <=> 3-Hydroxypropionyl-CoA + H2O (R03158, EC 3.1.2.4). Catalysed by 3-hydroxyisobutyryl-CoA hydrolase: hibch.L (100037216), hibch.S (108702296).
Step 4: 3-Hydroxypropanoate <=> 3-Oxopropanoate. Reaction R01608. No gene is listed for this step.
Step 5: 3-Oxopropanoate => Acetyl-CoA. 3-Oxopropanoate + CoA + NAD+ <=> Acetyl-CoA + CO2 + NADH + H+ (R00705, EC 1.2.1.18, 1.2.1.27). Catalysed by malonate-semialdehyde dehydrogenase (acetylating) / methylmalonate-semialdehyde dehydrogenase: aldh6a1.S (734217), aldh6a1.L (734956). Alternatively: 3-Oxopropanoate + CoA + NADP+ <=> Acetyl-CoA + CO2 + NADPH + H+ (R00706, EC 1.2.1.18). Catalysed by malonate-semialdehyde dehydrogenase (acetylating) / methylmalonate-semialdehyde dehydrogenase: aldh6a1.S, aldh6a1.L.

## Further reactions
* Propanoyl-CoA <=> Propionyladenylate. Propionyladenylate + CoA <=> AMP + Propanoyl-CoA (R00926, EC 6.2.1.1, 6.2.1.17). Catalysed by acetyl-CoA synthetase: acss2.L (108701066), acss1.L (108716615), acss1.S (108717782), acss2.2.S (108719722), acss2.2.L (443879); propionyl-CoA synthetase: acss3.L (108711043).
* Propionyladenylate <=> Propanoate. ATP + Propanoate <=> Diphosphate + Propionyladenylate (R01354, EC 6.2.1.1, 6.2.1.17). Catalysed by acetyl-CoA synthetase: acss2.L, acss1.L, acss1.S, acss2.2.S, acss2.2.L; propionyl-CoA synthetase: acss3.L.
* Thiamin diphosphate + 2-Oxobutanoate => 2-(alpha-Hydroxypropyl)thiamine diphosphate. 2-Oxobutanoate + Thiamin diphosphate <=> 2-(alpha-Hydroxypropyl)thiamine diphosphate + CO2 (R10996, EC 1.2.4.4). Catalysed by 2-oxoisovalerate dehydrogenase E1 component subunit alpha: bckdha.L (108698630), bckdha.S (108700580); 2-oxoisovalerate dehydrogenase E1 component subunit beta: bckdhb.S (100137712), bckdhb.L (108704172).
* 2-(alpha-Hydroxypropyl)thiamine diphosphate + Enzyme N6-(lipoyl)lysine <=> Enzyme N6-(S-propyldihydrolipoyl)lysine + Thiamin diphosphate (R10997, EC 1.2.4.4). Catalysed by 2-oxoisovalerate dehydrogenase E1 component subunit alpha: bckdha.L, bckdha.S; 2-oxoisovalerate dehydrogenase E1 component subunit beta: bckdhb.S, bckdhb.L.
* Enzyme N6-(S-propyldihydrolipoyl)lysine => Enzyme N6-(dihydrolipoyl)lysine + Propanoyl-CoA. Propanoyl-CoA + Enzyme N6-(dihydrolipoyl)lysine <=> CoA + Enzyme N6-(S-propyldihydrolipoyl)lysine (R10998, EC 2.3.1.168). Catalysed by 2-oxoisovalerate dehydrogenase E2 component (dihydrolipoyl transacylase): dbt.S (108715687), dbt.L (447616).
* Enzyme N6-(dihydrolipoyl)lysine => Enzyme N6-(lipoyl)lysine. Enzyme N6-(dihydrolipoyl)lysine + NAD+ <=> Enzyme N6-(lipoyl)lysine + NADH + H+ (R07618, EC 1.8.1.4). Catalysed by dihydrolipoyl dehydrogenase: dld.L (108711180), dld.S (380588).
* beta-Alanine <=> 3-Oxopropanoate. beta-Alanine + 2-Oxoglutarate <=> 3-Oxopropanoate + L-Glutamate (R00908, EC 2.6.1.19). Catalysed by 4-aminobutyrate aminotransferase / (S)-3-amino-2-methylpropionate transaminase: abat.S (398751), abat.L (399028).
* Acetyl-CoA => Malonyl-CoA. ATP + Acetyl-CoA + HCO3- <=> ADP + Orthophosphate + Malonyl-CoA (R00742, EC 6.4.1.2). Catalysed by acetyl-CoA carboxylase / biotin carboxylase 2: acacb.L (108715603); acetyl-CoA carboxylase / biotin carboxylase 1: acaca.L (108707483), acaca.S (108709507).
* Malonyl-CoA => Acetyl-CoA. Malonyl-CoA <=> Acetyl-CoA + CO2 (R00233, EC 4.1.1.9). Catalysed by malonyl-CoA decarboxylase: mlycd.S (108715437).
* (S)-Methylmalonyl-CoA => Propanoyl-CoA. (S)-Methylmalonyl-CoA <=> Propanoyl-CoA + CO2 (R00923, EC 4.1.1.-). Catalysed by ethylmalonyl-CoA/methylmalonyl-CoA decarboxylase: echdc1.L (496330).
* (S)-Methylmalonate semialdehyde => Propanoyl-CoA. (S)-Methylmalonate semialdehyde + CoA + NAD+ <=> Propanoyl-CoA + CO2 + NADH + H+ (R00935, EC 1.2.1.27). Catalysed by malonate-semialdehyde dehydrogenase (acetylating) / methylmalonate-semialdehyde dehydrogenase: aldh6a1.S, aldh6a1.L.
* Succinate <=> Succinyl-CoA. GTP + Succinate + CoA <=> GDP + Orthophosphate + Succinyl-CoA (R00432, EC 6.2.1.4). Catalysed by succinyl-CoA synthetase alpha subunit: suclg1.S (108706503), suclg1.L (494796); succinyl-CoA synthetase beta subunit: sucla2.L (108708533), sucla2.S (447333), suclg2.L (734975).
* 2-Hydroxybutanoic acid <=> 2-Oxobutanoate. 2-Hydroxybutanoic acid + NAD+ <=> 2-Oxobutanoate + NADH + H+ (R01000, EC 1.1.1.27). Catalysed by L-lactate dehydrogenase: ldha.S (380394), ldhb.S (380546), ldhb.L (394355), ldha.L (398121).

## Compounds on the reference map, across all species
Acetyl-CoA; Oxaloacetate; Succinate; Thiamin diphosphate; Malonyl-CoA; Succinyl-CoA; beta-Alanine; Propanoyl-CoA; 2-Oxobutanoate; Glycerone phosphate; Propanoate; (S)-Lactate; 3-Oxopropanoate; (S)-Lactaldehyde; Propanal; Acrylic acid; Methylglyoxal; Propane-1,2-diol; (S)-Methylmalonyl-CoA; Propynoate; Lactoyl-CoA; Propenoyl-CoA; 3-Hydroxypropanoate; (R)-Methylmalonyl-CoA; Methylmalonate; 2-Methylcitrate; beta-Alanyl-CoA; Propanoyl phosphate; (Z)-But-2-ene-1,2,3-tricarboxylate; (2S,3R)-3-Hydroxybutane-1,2,3-tricarboxylate; Hydroxyacetone; 3-Hydroxypropionyl-CoA; Propane-1-ol; Propionyladenylate; 2-Hydroxybutanoic acid; 3-Oxopropionyl-CoA; (S)-Methylmalonate semialdehyde; Enzyme N6-(lipoyl)lysine; Enzyme N6-(dihydrolipoyl)lysine; 2-(alpha-Hydroxypropyl)thiamine diphosphate; Enzyme N6-(S-propyldihydrolipoyl)lysine; 2-Methyl-trans-aconitate

The pathway described above: Propanoate metabolism - Xenopus laevis (African clawed frog)
KEGG pathway xla00640
Class: Metabolism > Carbohydrate metabolism

## Modules complete in this genome
* Propanoyl-CoA metabolism, propanoyl-CoA => succinyl-CoA (M00741)

## Related pathways
* Glycolysis / Gluconeogenesis; Citrate cycle (TCA cycle); Glycine, serine and threonine metabolism; Cysteine and methionine metabolism; Valine, leucine and isoleucine degradation; beta-Alanine metabolism; Pyruvate metabolism; Pantothenate and CoA biosynthesis
